Organism: Mus musculus
Source: Rat Genome Database disease ontology annotations
Evidence codes: ISO sequence orthology

Genes annotated directly (1):
- Dhx38 (DEAH-box helicase 38): ISO from OMIM; ISO from ClinVar PMID:24737827

Disease: retinitis pigmentosa 84
A retinitis pigmentosa characterized by onset of night blindness between ages 3 and 4 years and complete blindness as early as age 7 that has material basis in homozygous or compound heterozygous mutation in the DHX38 gene on chromosome 16q22.2.
Identifier: DOID:0112141
Synonyms: DHX38-RELATED CONDITION; RP84
Parent terms: is a autosomal recessive disease; is a retinitis pigmentosa
